Pancreatic secretion - Panthera leo (lion)
KEGG pathway plez04972
Organism: Panthera leo (lion) (Eukaryotes > Animals > Mammals > Carnivora)
Genes are placed on KEGG's reference pathway by orthology. The organism may not use every step.
Class: Organismal Systems > Digestive system

The pancreas performs both exocrine and endocrine functions. The exocrine pancreas consists of two parts, the acinar and duct cells. The primary functions of pancreatic acinar cells are to synthesize and secrete digestive enzymes. Stimulation of the cell by secretagogues such as acetylcholine (ACh) and cholecystokinin (CCK) causes the generation of an intracellular Ca2+ signal. This signal, in turn, triggers the fusion of the zymogen granules with the apical plasma membrane, leading to the polarised secretion of the enzymes. The major task of pancreatic duct cells is the secretion of fluid and bicarbonate ions (HCO3-), which neutralize the acidity of gastric contents that enter the duodenum. An increase in intracellular cAMP by secretin is one of the major signals of pancreatic HCO3- secretion. Activation of the CFTR Cl- channel and the CFTR-dependent Cl-/HCO3- exchange activities is responsible for cAMP-induced HCO3- secretion.

Interactions and regulation (reference wiring, genes placed by orthology):
* Acetylcholine activates CHRM3.
* CHRM3 activates GNAQ.
* GNAQ activates PLCB3 group (PLCB3, PLCB1, PLCB4, PLCB2).
* PLCB3 group activates Diacylglycerol and D-myo-Inositol 1,4,5-trisphosphate.
* Diacylglycerol activates PRKCA/PRKCB/PRKCG.
* D-myo-Inositol 1,4,5-trisphosphate activates ITPR1/ITPR2/ITPR3.
* CCK is linked to CCKAR (relation type not given).
* CCKAR activates GNAQ.
* CCKAR indirectly activates CD38/BST1.
* CD38/BST1 activates Cyclic ADP-ribose and Nicotinic acid adenine dinucleotide phosphate.
* Cyclic ADP-ribose activates RYR2.
* Nicotinic acid adenine dinucleotide phosphate activates TPCN2.
* Calcium cation acts indirectly on KCNQ1.
* Calcium cation activates CLCA1 group (CLCA1, CLCA2, CLCA4, 122227780 [CLCA3_4]) and KCNMA1.
* Calcium cation activates RYR2.
* SCT is linked to SCTR (relation type not given).
* SCTR activates GNAS/122215360 [GNAS].
* GNAS/122215360 [GNAS] activates ADCY1 group (ADCY1, ADCY2, ADCY3, ADCY4, ADCY5, ADCY6, ADCY7, ADCY8, ADCY9).
* ADCY1 group activates 3',5'-Cyclic AMP.
* 3',5'-Cyclic AMP indirectly activates KCNMA1 and CFTR.

Genes:
* PLA2G12B (122202156): secretory phospholipase A2 [K01047; EC 3.1.1.4]
* PLA2G1B (122203439): secretory phospholipase A2 [K01047; EC 3.1.1.4]
* PLA2G3 (122203940): secretory phospholipase A2 [K01047; EC 3.1.1.4]
* 122209554: secretory phospholipase A2 [K01047; EC 3.1.1.4]
* PLA2G2C (122227286): secretory phospholipase A2 [K01047; EC 3.1.1.4]
* PLA2G2D (122227475): secretory phospholipase A2 [K01047; EC 3.1.1.4]
* PLA2G2F (122227590): secretory phospholipase A2 [K01047; EC 3.1.1.4]
* 122228107: secretory phospholipase A2 [K01047; EC 3.1.1.4]
* PLA2G5 (122228296): secretory phospholipase A2 [K01047; EC 3.1.1.4]
* AMY2B (122228177): alpha-amylase [K01176; EC 3.2.1.1]
* CD38 (122218597): ADP-ribosyl cyclase 1 [K01242; EC 3.2.2.6, 2.4.99.20]
* CPB1 (122229702): carboxypeptidase B [K01291; EC 3.4.17.2]
* CPA2 (122211474): carboxypeptidase A2 [K01298; EC 3.4.17.15]
* CPB2 (122198912): carboxypeptidase B2 [K01300; EC 3.4.17.20]
* 122208166: LOW QUALITY PROTEIN: chymotrypsinogen B-like [K01310; EC 3.4.21.1]
* 122227690: pancreatic endopeptidase E [K01345; EC 3.4.21.70]
* 122200425: sodium/potassium-transporting ATPase subunit gamma (FXYD domain-containing ion transport regulator 2) [K01538]
* ATP1A3 (122208693): sodium/potassium-transporting ATPase subunit alpha [K01539; EC 7.2.2.13]
* ATP1A4 (122212463): sodium/potassium-transporting ATPase subunit alpha [K01539; EC 7.2.2.13]
* 122212464: sodium/potassium-transporting ATPase subunit alpha [K01539; EC 7.2.2.13]
* ATP1A1 (122228510): sodium/potassium-transporting ATPase subunit alpha [K01539; EC 7.2.2.13]
* ATP1B2 (122207138): sodium/potassium-transporting ATPase subunit beta [K01540]
* ATP1B1 (122212221): sodium/potassium-transporting ATPase subunit beta [K01540]
* ATP1B3 (122229487): sodium/potassium-transporting ATPase subunit beta [K01540]
* PRKCA (122207303): classical protein kinase C alpha type [K02677; EC 2.7.11.13]
* CHRM3 (122201676): muscarinic acetylcholine receptor M3 [K04131]
* CCKAR (122218548): cholecystokinin A receptor [K04194]
* RAP1A (122228387): Ras-related protein Rap-1A [K04353]
* RAC1 (122210076): Ras-related C3 botulinum toxin substrate 1 [K04392]
* RHOA (122214341): Ras homolog gene family, member A [K04513]
* SCTR (122228838): secretin receptor [K04588]
* GNAS (122215356): guanine nucleotide-binding protein G(s) subunit alpha [K04632]
* 122215360: guanine nucleotide-binding protein G(s) subunit alpha [K04632]
* GNAQ (122204407): guanine nucleotide-binding protein G(q) subunit alpha [K04634]
* KCNQ1 (122200003): potassium voltage-gated channel KQT-like subfamily member 1 [K04926]
* KCNMA1 (122202760): potassium large conductance calcium-activated channel subfamily M alpha member 1 [K04936]
* ITPR1 (122214597): inositol 1,4,5-triphosphate receptor type 1 [K04958]
* ITPR2 (122224364): inositol 1,4,5-triphosphate receptor type 2 [K04959]
* ITPR3 (122219786): inositol 1,4,5-triphosphate receptor type 3 [K04960]
* RYR2 (122201785): ryanodine receptor 2 [K04962]
* TRPC1 (122229741): transient receptor potential cation channel subfamily C member 1 [K04964]
* CLCA1 (122227029): calcium-activated chloride channel regulator 1 [K05027]
* CLCA2 (122227776): calcium-activated chloride channel regulator 2 [K05028]
* CLCA4 (122225914): calcium-activated chloride channel regulator 3/4 [K05030]
* 122227780: calcium-activated chloride channel regulator 3/4 [K05030]
* CFTR (122210280): cystic fibrosis transmembrane conductance regulator [K05031; EC 5.6.1.6]
* CCK (122230244): cholecystokinin [K05226]
* SCT (122201039): secretin [K05263]
* SLC9A1 (122225811): solute carrier family 9 (sodium/hydrogen exchanger), member 1 [K05742]
* ATP2B2 (122203754): P-type Ca2+ transporter type 2B [K05850; EC 7.2.2.10]
* ATP2B4 (122212384): P-type Ca2+ transporter type 2B [K05850; EC 7.2.2.10]
* ATP2B1 (122224899): P-type Ca2+ transporter type 2B [K05850; EC 7.2.2.10]
* ATP2A2 (122203752): P-type Ca2+ transporter type 2A [K05853; EC 7.2.2.10]
* ATP2A3 (122206066): P-type Ca2+ transporter type 2A [K05853; EC 7.2.2.10]
* ATP2A1 (122209407): P-type Ca2+ transporter type 2A [K05853; EC 7.2.2.10]
* PLCB3 (122200177): phosphatidylinositol phospholipase C, beta [K05858; EC 3.1.4.11]
* PLCB1 (122215803): phosphatidylinositol phospholipase C, beta [K05858; EC 3.1.4.11]
* PLCB4 (122215806): phosphatidylinositol phospholipase C, beta [K05858; EC 3.1.4.11]
* PLCB2 (122222194): phosphatidylinositol phospholipase C, beta [K05858; EC 3.1.4.11]
* RAP1B (122224810): Ras-related protein Rap-1B [K07836]
* RAB3D (122213984): Ras-related protein Rab-3D [K07884]
* RAB27B (122203834): Ras-related protein Rab-27B [K07886]
* RAB8A (122214108): Ras-related protein Rab-8A [K07901]
* RAB11A (122221898): Ras-related protein Rab-11A [K07904]
* ADCY1 (122205274): adenylate cyclase 1 [K08041; EC 4.6.1.1]
* ADCY2 (122228354): adenylate cyclase 2 [K08042; EC 4.6.1.1]
* ADCY3 (122216552): adenylate cyclase 3 [K08043; EC 4.6.1.1]
* ADCY4 (122222398): adenylate cyclase 4 [K08044; EC 4.6.1.1]
* ADCY5 (122198936): adenylate cyclase 5 [K08045; EC 4.6.1.1]
* ADCY6 (122224489): adenylate cyclase 6 [K08046; EC 4.6.1.1]
* ADCY7 (122207782): adenylate cyclase 7 [K08047; EC 4.6.1.1]
* ADCY8 (122210738): adenylate cyclase 8 [K08048; EC 4.6.1.1]
* ADCY9 (122210318): adenylate cyclase 9 [K08049; EC 4.6.1.1]
* CPA1 (122213555): carboxypeptidase A1 [K08779; EC 3.4.17.1]
* CPA3 (122229701): carboxypeptidase A3 [K08780; EC 3.4.17.1]
* CTRL (122209184): chymotrypsin-like protease [K09632; EC 3.4.21.-]
* SLC12A2 (122217356): solute carrier family 12 (sodium/potassium/chloride transporter), member 2 [K10951]
* CEL (122204927): bile salt-stimulated lipase [K12298; EC 3.1.1.3, 3.1.1.13]
* SLC4A4 (122218162): solute carrier family 4 (sodium bicarbonate cotransporter), member 4 [K13575]
* SLC4A2 (122213009): solute carrier family 4 (anion exchanger), member 2 [K13855]
* PNLIP (122202173): pancreatic triacylglycerol lipase [K14073; EC 3.1.1.3]
* PNLIPRP1 (122202176): pancreatic lipase-related protein 1 [K14074; EC 3.1.1.3]
* 122202101: pancreatic lipase-related protein 2 [K14075; EC 3.1.1.3]
* TPCN2 (122199651): two pore calcium channel protein 2 [K14077]
* BST1 (122218600): ADP-ribosyl cyclase 2 [K18152; EC 3.2.2.6, 2.4.99.20]
* 122210635: carbonic anhydrase 2 [K18245; EC 4.2.1.1]
* PRKCB (122209806): classical protein kinase C beta type [K19662; EC 2.7.11.13]
* PRKCG (122208515): classical protein kinase C gamma type [K19663; EC 2.7.11.13]
